Organism: Mycolicibacterium mucogenicum DSM 44124. Proteins placed by automatic annotation (unreviewed entries).

Member: phosphatidylglycerol--prolipoprotein diacylglyceryl transferase (EC 2.5.1.145). Genes: lgt (C1S78_016990, A0A8E4R4B9)
  L-cysteinyl-[prolipoprotein] + a 1,2-diacyl-sn-glycero-3-phospho-(1'-sn-glycerol) = an S-1,2-diacyl-sn-glyceryl-L-cysteinyl-[prolipoprotein] + sn-glycerol 1-phosphate + H(+) [RHEA:56712]

Pathway: lipoprotein biosynthesis (diacylglyceryl transfer) (protein modification) in Mycolicibacterium mucogenicum DSM 44124.
